Chromatin organisation > DNA methylation > RNA-independent DNA methylation > DNA chromomethylase (CMT)
Anthoceros agrestis, MapMan bin assignment (PLAZA 5.0)

Identifier: 12.5.2.4
Parent bin: Chromatin organisation > DNA methylation > RNA-independent DNA methylation

Genes assigned to this bin (2):
- AagrBONN_evm.TU.Sc2ySwM_228.220
- AagrBONN_evm.TU.Sc2ySwM_368.396
